Organism: Oryza sativa Japonica Group
Source: MapMan bin assignment (MapMan store resource 541)

Genes assigned to this bin (3):
- LOC4338442 (external alternative NAD(P)H-ubiquinone oxidoreductase B3, mitochondrial)
- LOC4341876 (external alternative NAD(P)H-ubiquinone oxidoreductase B1, mitochondrial)
- LOC9266372 (external alternative NAD(P)H-ubiquinone oxidoreductase B2, mitochondrial)

MapMan bin: Cellular respiration > oxidative phosphorylation > alternative NAD(P)H dehydrogenase activities > type-II NAD(P)H dehydrogenase activities > NAD(P)H dehydrogenase (NDB)
Identifier: 2.4.2.1.2
Parent bin: Cellular respiration > oxidative phosphorylation > alternative NAD(P)H dehydrogenase activities > type-II NAD(P)H dehydrogenase activities
